Tyrosine metabolism in Yersinia bercovieri ATCC 43970
Subsystem of AGORA2 Yersinia bercovieri ATCC 43970, a genome-scale metabolic model of Yersinia bercovieri ATCC 43970, version 2.01. It holds 7 reactions and 11 genes.

1. 3, 4-Dihydroxyphenylethyleneglycol:NAD+ Oxidoreductase, EC 1.1.1.1
   3,4-Dihydroxymandelaldehyde + H+ + NADH <=> 3,4-Dihydroxyphenylethyleneglycol + NAD+  (cytosol)
   Genes: g.1013.peg.2506 or g.1013.peg.1324 or g.1013.peg.3519

2. Arogenate dehydrogenase (NAD+), EC 1.3.1.43
   L-Arogenate + NAD+ <=> CO2 + NADH + L-tyrosine  (cytosol)
   Genes: 349968.5.3430_10_23.peg

3. 2-iminoacetate synthase
   S-Adenosyl-L-methionine + NADPH + L-tyrosine <=> 5-Deoxyadenosine + H+ + Iminoglycine + L-methionine + NADP+ + p-Cresol  (cytosol)
   Genes: 349968.5.3152.peg

4. Tyrosine Transaminase, EC 2.6.1.1, 2.6.1.5, 2.6.1.57, 2.6.1.9
   2-Oxoglutarate + L-tyrosine <=> 3-(4-hydroxyphenyl)pyruvate + L-glutamate  (cytosol)
   Genes: 349968.5.1930_20.peg or 349968.5.3417_16_21.peg or 349968.5.3417_16_21.peg or 349968.5.428_16.peg or 349968.5.765_21.peg

5. prephenate dehydrogenase, EC 1.3.1.12
   NAD+ + Prephenate => 3-(4-hydroxyphenyl)pyruvate + CO2 + NADH  (cytosol)
   Genes: 349968.5.3430_10_23.peg

6. PrephenateNADP+ oxidoreductase(decarboxylating), EC 1.3.1.13
   NADP+ + Prephenate => 3-(4-hydroxyphenyl)pyruvate + CO2 + NADPH  (cytosol)
   Genes: g.1013.peg.2316

7. Catechol O-Methyltransferase, EC 2.1.1.6
   S-Adenosyl-L-methionine + Tyramine => N-methyltyraminium + S-Adenosyl-L-homocysteine + H+  (cytosol)
   Genes: g.1013.peg.3375

Genes: 349968.5.3152.peg, g.1013.peg.2506, g.1013.peg.1324, g.1013.peg.3519, 349968.5.3430_10_23.peg, g.1013.peg.2316, g.1013.peg.3375, 349968.5.1930_20.peg, 349968.5.3417_16_21.peg, 349968.5.428_16.peg, 349968.5.765_21.peg